Salmonella enterica C629

Carbohydrate-active enzymes of this genome, by CAZy family (locus or protein name [GenBank protein]).
Taxonomy ID: 28901
Lineage: cellular organisms; Bacteria; Pseudomonadati; Pseudomonadota; Gammaproteobacteria; Enterobacterales; Enterobacteriaceae; Salmonella
Glycoside Hydrolases (GH) in 49 proteins; GlycosylTransferases (GT) in 42 proteins; Carbohydrate Esterases (CE) in 3 proteins; Carbohydrate-Binding Modules (CBM) in 12 proteins

GH1
  A7P63_04070 [ANF76842.1]
  A7P63_00330 [ANF76150.1]
GH3
  A7P63_13430 [ANF78548.1]
  A7P63_08105 [ANF77591.1]
GH4
  A7P63_21060 [ANF79945.1]
  A7P63_12830 [ANF78443.1]
GH8
  A7P63_01105 [ANF80329.1]
GH13
  A7P63_20290 [ANF79803.1]
  A7P63_09355 [ANF77816.1]
  A7P63_11600 [ANF78216.1]
  A7P63_00880 [ANF76256.1]
GH18+CBM5
  A7P63_19505 [ANF79667.1]
GH19+CBM73
  A7P63_18385 [ANF79455.1]
GH23
  A7P63_19690 [ANF79702.1]
  A7P63_03795 [ANF76791.1]
  A7P63_06120 [ANF77223.1]
  A7P63_05015 [ANF77022.1]
  A7P63_10155 (EmtA) [ANF77959.1]
GH23+CBM50+CBM50
  A7P63_18250 [ANF79434.1]
GH24
  A7P63_17390 [ANF80463.1]
  A7P63_17705 [ANF79336.1]
  A7P63_01165 (fragment) [ANF76306.1]
GH31
  A7P63_22310 [ANF80177.1]
  A7P63_19385 [ANF79645.1]
  A7P63_00460 [ANF76174.1]
GH33
  A7P63_13165 [ANF78503.1]
GH37
  A7P63_01175 [ANF76308.1]
  A7P63_10170 [ANF77962.1]
GH43
  A7P63_18820 [ANF79538.1]
GH73
  A7P63_00890 [ANF80328.1]
  A7P63_13560 [ANF78573.1]
GH77
  A7P63_01580 [ANF76384.1]
GH90
  A7P63_17550 (fragment) [ANF79308.1]
  A7P63_17290 [ANF79259.1]
GH102
  A7P63_04400 [ANF76902.1]
GH103
  A7P63_05250 [ANF77068.1]
GH105
  A7P63_09610 [ANF77862.1]
GH108
  A7P63_19515 [ANF79669.1]
  A7P63_13260 [ANF78517.1]
GH127
  A7P63_00805 [ANF76241.1]
GH186
  A7P63_13720 (MdoG) [ANF78604.1]
  A7P63_11270 (MdoD) [ANF78157.1]
GHnc
  A7P63_00200 [ANF76125.1]
  A7P63_13480 [ANF78557.1]
GT1
  A7P63_05555 [ANF77121.1]
GT2
  A7P63_17280 [ANF79257.1]
  A7P63_16150 [ANF79044.1]
  A7P63_13715 [ANF78603.1]
  A7P63_07025 (fragment) [ANF77390.1]
  A7P63_08440 [ANF77649.1]
  A7P63_08590 [ANF77677.1]
  A7P63_07520 [ANF77483.1]
  A7P63_01095 (BcsA) [ANF76295.1]
  A7P63_08460 [ANF77653.1]
  A7P63_00665 [ANF76213.1]
  A7P63_08580 [ANF77675.1]
GT4
  A7P63_00605 [ANF80327.1]
  A7P63_08450 [ANF77651.1]
  A7P63_08515 [ANF77664.1]
  A7P63_08585 [ANF77676.1]
  A7P63_00590 [ANF76200.1]
  A7P63_08485 [ANF77658.1]
GT5
  A7P63_01505 [ANF76369.1]
GT8
  A7P63_00610 [ANF76203.1]
  A7P63_00615 [ANF76204.1]
GT9
  A7P63_00640 [ANF76208.1]
  A7P63_00645 [ANF76209.1]
  A7P63_00585 [ANF76199.1]
GT19
  A7P63_18405 [ANF79459.1]
GT20
  A7P63_09525 [ANF77845.1]
GT26
  A7P63_22745 [ANF80250.1]
GT28
  A7P63_18925 [ANF79558.1]
GT30
  A7P63_00580 [ANF76198.1]
GT35
  A7P63_01575 [ANF76383.1]
  A7P63_01510 [ANF76370.1]
GT51
  A7P63_18600 [ANF79498.1]
  A7P63_01680 [ANF76402.1]
  A7P63_02535 [ANF76562.1]
  A7P63_06310 [ANF77258.1]
GT52
  A7P63_00600 [ANF76202.1]
GT56
  A7P63_22755 [ANF80252.1]
GT73
  A7P63_00625 [ANF76206.1]
GT119
  A7P63_18930 [ANF79559.1]
  A7P63_15780 [ANF78971.1]
GT120
  A7P63_22750 [ANF80251.1]
GT121
  A7P63_00635 [ANF76207.1]
CE8
  A7P63_15110 [ANF78864.1]
CE9
  A7P63_15590 [ANF78944.1]
CE11
  A7P63_18895 [ANF79552.1]
CBM34+GH13
  A7P63_16930 [ANF79191.1]
CBM48+GH13
  A7P63_11595 [ANF78215.1]
  A7P63_01490 [ANF76366.1]
  A7P63_11605 [ANF78217.1]
  A7P63_01495 [ANF76367.1]
CBM50
  A7P63_04145 [ANF80355.1]
  A7P63_05440 [ANF77100.1]
  A7P63_09720 [ANF77883.1]
  A7P63_04760 (NlpD) [ANF76972.1]